A KEGG organism pathway
Organism: Campylobacter avium (Prokaryotes > Bacteria > Campylobacterota > Campylobacter)
Derived from the reference map by orthology, which does not show that the pathway is active here.

Reactions
* Nicotinate D-ribonucleotide <=> Deamino-NAD+. ATP + Nicotinate D-ribonucleotide <=> Diphosphate + Deamino-NAD+ (R03005, EC 2.7.7.18). Catalysed by nicotinate-nucleotide adenylyltransferase: nadD (CAV_0680).
* Deamino-NAD+ => NAD+. ATP + Deamino-NAD+ + Ammonia <=> AMP + Diphosphate + NAD+ (R00189, EC 6.3.1.5). Catalysed by NAD+ synthase: nadE (CAV_0618).
* Nicotinate D-ribonucleotide <=> Nicotinate. Nicotinate D-ribonucleotide + Diphosphate + ADP + Orthophosphate <=> Nicotinate + 5-Phospho-alpha-D-ribose 1-diphosphate + ATP + H2O + H+ (R01724, EC 6.3.4.21). Catalysed by nicotinate phosphoribosyltransferase: pncBI (CAV_1453).
* Nicotinate D-ribonucleotide => Nicotinate D-ribonucleoside. Nicotinate D-ribonucleotide + H2O <=> Nicotinate D-ribonucleoside + Orthophosphate (R03346, EC 3.1.3.5). Catalysed by 5'/3'-nucleotidase: surE (CAV_0109).
* Nicotinamide => Nicotinate. Nicotinamide + H2O <=> Nicotinate + Ammonia (R01268, EC 3.5.1.19). Catalysed by nicotinamidase/pyrazinamidase: pncA (CAV_1337).
* Nicotinamide D-ribonucleotide <=> NAD+. ATP + Nicotinamide D-ribonucleotide <=> Diphosphate + NAD+ (R00137, EC 2.7.7.18). Catalysed by nicotinate-nucleotide adenylyltransferase: nadD.
* NAD+ => NADP+. ATP + NAD+ <=> ADP + NADP+ (R00104, EC 2.7.1.23). Catalysed by NAD+ kinase: ppnK (CAV_1002).
* NAD+ => Nicotinamide. NAD+ + Histone N6-acetyl-L-lysine + H2O <=> Nicotinamide + Histone-L-lysine + O-Acetyl-ADP-ribose + H+ (R10633, EC 2.3.1.286). Catalysed by NAD-dependent protein deacetylase/lipoamidase: npdA (CAV_1312).
* NAD+ => Nicotinamide. NAD+ + Protein N6-acetyl-L-lysine + H2O <=> Nicotinamide + Protein lysine + O-Acetyl-ADP-ribose + H+ (R10634, EC 2.3.1.286). Catalysed by NAD-dependent protein deacetylase/lipoamidase: npdA.
* Nicotinamide D-ribonucleotide => Nicotinate D-ribonucleotide. Nicotinamide D-ribonucleotide + H2O <=> Nicotinate D-ribonucleotide + Ammonia (R02322, EC 3.5.1.42). Catalysed by nicotinamide-nucleotide amidase: cinA (CAV_0366).
* Nicotinamide D-ribonucleotide => Nicotinamide-beta-riboside. Nicotinamide D-ribonucleotide + H2O <=> Nicotinamide-beta-riboside + Orthophosphate (R02323, EC 3.1.3.5). Catalysed by 5'/3'-nucleotidase: surE.

Name of this pathway: Nicotinate and nicotinamide metabolism - Campylobacter avium
KEGG pathway cavi00760
Class: Metabolism > Metabolism of cofactors and vitamins
